Organism: Fusarium oligoseptatum. Proteins placed by automatic annotation (unreviewed entries).

Other members. Genes: CEP52_013994 (A0A428SQP8), CEP52_007493 (A0A428TMI5)

Pathway: glycerol degradation via glycerol kinase pathway (polyol metabolism) in Fusarium oligoseptatum.
